CTP biosynthesis via de novo pathway in Ogataea arabinofermentans

Class: Pyrimidine metabolism. Proteins placed by automatic annotation (unreviewed entries).

Sub-pathway: CTP from UDP
Step 2 of 2: CTP synthase (glutamine hydrolyzing) (EC 6.3.4.2). Genes: CANARDRAFT_26450 (A0A1E4T942)
  UTP + L-glutamine + ATP + H2O = CTP + L-glutamate + ADP + phosphate + 2 H(+) [RHEA:26426]
